Organism: Clostridium intestinale URNW. Proteins placed by automatic annotation (unreviewed entries).

Member: ribonucleoside-diphosphate reductase (EC 1.17.4.1). Genes: CINTURNW_0097 (U2NAI3), CINTURNW_0096 (U2NUE1)
  a 2'-deoxyribonucleoside 5'-diphosphate + [thioredoxin]-disulfide + H2O = a ribonucleoside 5'-diphosphate + [thioredoxin]-dithiol [RHEA:23252]

Pathway: DNA replication (genetic information processing) in Clostridium intestinale URNW.
